Alanine, aspartate and glutamate metabolism in unclassified Clostridiales 4 (metagenomic species pangenome msp_0526)
Subsystem of Gut microbiome atlas model msp_0526, a genome-scale metabolic model of unclassified Clostridiales 4 (metagenomic species pangenome msp_0526). It holds 15 reactions.
The model file names no subsystems; reactions are grouped by the subsystem or pathway that their identifiers have in BiGG, VMH, KEGG or MetaCyc, so a group may be only a fragment of its pathway.

1. 2-Oxoglutaramate amidohydrolase (rxn00200), EC 3.5.1.3
   H2O + 2-Oxoglutaramate -> NH3 + 2-Oxoglutarate  (cytosol)

2. L-glutamate:NAD+ oxidoreductase (transaminating) (rxn00069), EC 1.4.1.14
   NADH + 2-Oxoglutarate + L-Glutamine + H+ -> NAD + 2 L-Glutamate  (cytosol)

3. L-Glutamate:ammonia ligase (ADP-forming) (rxn00187), EC 6.3.1.2
   ATP + NH3 + L-Glutamate -> ADP + Phosphate + L-Glutamine + H+  (cytosol)

4. L-Glutamate:NADP+ oxidoreductase (transaminating) (rxn00085), EC 1.4.1.13
   NADPH + 2-Oxoglutarate + L-Glutamine + H+ -> NADP + 2 L-Glutamate  (cytosol)

5. L-Glutamate 1-carboxy-lyase (rxn00194), EC 4.1.1.15, 4.1.1.19
   L-Glutamate + H+ -> CO2 + GABA  (cytosol)

6. 4-Aminobutanoate:2-oxoglutarate aminotransferase (rxn01204), EC 2.6.1.19
   2-Oxoglutarate + GABA <-> L-Glutamate + 4-Oxobutanoate  (cytosol)

7. L-Glutamine amidohydrolase (rxn00189), EC 3.5.1.2, 3.5.1.38, 6.3.5.5
   H2O + L-Glutamine -> NH3 + L-Glutamate  (cytosol)

8. L-aspartate:L-glutamine amido-ligase (AMP-forming) (rxn00416), EC 6.3.5.4
   H2O + ATP + L-Aspartate + L-Glutamine -> PPi + AMP + L-Glutamate + L-Asparagine  (cytosol)

9. L-Glutamine:D-fructose-6-phosphate aminotransferase (hexose (rxn00555), EC 2.6.1.16
   L-Glutamine + D-fructose-6-phosphate -> L-Glutamate + D-Glucosamine phosphate  (cytosol)

10. L-Glutamate:NADP+ oxidoreductase (deaminating) (rxn00184), EC 1.4.1.3, 1.4.1.4
   NADPH + NH3 + 2-Oxoglutarate + H+ -> H2O + NADP + L-Glutamate  (cytosol)

11. 2-Oxosuccinamate amidohydrolase (rxn00254), EC 3.5.1.3
   H2O + 2-Oxosuccinamate -> NH3 + Oxaloacetate  (cytosol)

12. L-Aspartic acid:oxygen oxidoreductase (deaminating) (rxn00262), EC 1.4.3.2, 1.4.3.16
   H2O + O2 + L-Aspartate -> NH3 + H2O2 + Oxaloacetate  (cytosol)

13. L-Aspartate:ammonia ligase (AMP-forming) (rxn00340), EC 6.3.1.1
   ATP + NH3 + L-Aspartate -> PPi + AMP + L-Asparagine  (cytosol)

14. L-Citrulline:L-aspartate ligase (AMP-forming) (rxn01434), EC 6.3.4.5
   ATP + L-Aspartate + Citrulline <-> PPi + AMP + L-Argininosuccinate  (cytosol)

15. N-(L-Argininosuccinate) arginie-lyase (rxn00802), EC 4.3.2.1
   L-Argininosuccinate -> L-Arginine + Fumarate  (cytosol)